A KEGG organism pathway
Organism: Candidatus Thiothrix singaporensis (Prokaryotes > Bacteria > other Gammaproteobacteria > Thiothrix)
The steps and any description are KEGG's general ones. This genome's genes are matched to them by orthology.

## Genes
- rpsA (HZT40_06710): 30S ribosomal protein S1 [K02945]
- rpsB (HZT40_05710): 30S ribosomal protein S2 [K02967]
- rpsC (HZT40_00440): 30S ribosomal protein S3 [K02982]
- rpsD (HZT40_00530): 30S ribosomal protein S4 [K02986]
- rpsE (HZT40_00495): 30S ribosomal protein S5 [K02988]
- rpsF (HZT40_12280): 30S ribosomal protein S6 [K02990]
- rpsG (HZT40_00395): 30S ribosomal protein S7 [K02992]
- rpsI (HZT40_00855): 30S ribosomal protein S9 [K02996]
- rpsJ (HZT40_00410): 30S ribosomal protein S10 [K02946]
- rpsK (HZT40_00525): 30S ribosomal protein S11 [K02948]
- rpsM (HZT40_00520): 30S ribosomal protein S13 [K02952]
- rpsN (HZT40_00475): 30S ribosomal protein S14 [K02954]
- rpsO (HZT40_04915): 30S ribosomal protein S15 [K02956]
- rpsP (HZT40_11655): 30S ribosomal protein S16 [K02959]
- rpsQ (HZT40_00455): 30S ribosomal protein S17 [K02961]
- rpsR (HZT40_12275): 30S ribosomal protein S18 [K02963]
- rpsS (HZT40_00430): 30S ribosomal protein S19 [K02965]
- rpsT (HZT40_00575): 30S ribosomal protein S20 [K02968]
- rpsU (HZT40_01150): 30S ribosomal protein S21 [K02970]
- rplA (HZT40_00365): 50S ribosomal protein L1 [K02863]
- rplB (HZT40_00425): 50S ribosomal protein L2 [K02886]
- rplC (HZT40_00415): 50S ribosomal protein L3 [K02906]
- rplD (HZT40_00420): 50S ribosomal protein L4 [K02926]
- rplE (HZT40_00470): 50S ribosomal protein L5 [K02931]
- rplF (HZT40_00485): 50S ribosomal protein L6 [K02933]
- rplL (HZT40_00375): 50S ribosomal protein L7/L12 [K02935]
- rplJ (HZT40_00370): 50S ribosomal protein L10 [K02864]
- rplK (HZT40_00360): 50S ribosomal protein L11 [K02867]
- rplM (HZT40_00850): 50S ribosomal protein L13 [K02871]
- rplO (HZT40_00505): 50S ribosomal protein L15 [K02876]
- rplP (HZT40_00445): 50S ribosomal protein L16 [K02878]
- rplS (HZT40_11640): 50S ribosomal protein L19 [K02884]
- rplT (HZT40_09380): 50S ribosomal protein L20 [K02887]
- rplV (HZT40_00435): 50S ribosomal protein L22 [K02890]
- HZT40_08645: 50S ribosomal protein L25/general stress protein Ctc [K02897]
- rpmB (HZT40_03630): 50S ribosomal protein L28 [K02902]
- rpmC (HZT40_00450): 50S ribosomal protein L29 [K02904]
- rpmD (HZT40_00500): 50S ribosomal protein L30 [K02907]
- HZT40_18865: type B 50S ribosomal protein L31 [K02909]
- rpmF (HZT40_07790): 50S ribosomal protein L32 [K02911]
- rpmG (HZT40_03635): 50S ribosomal protein L33 [K02913]
- rpmH (HZT40_18760): 50S ribosomal protein L34 [K02914]
- rpmI (HZT40_09385): 50S ribosomal protein L35 [K02916]
- rpmJ (HZT40_00515): 50S ribosomal protein L36 [K02919]
- HZT40_02245: 16S ribosomal RNA [K01977]

Name of this pathway: Ribosome - Candidatus Thiothrix singaporensis
KEGG pathway this03010
Class: Genetic Information Processing > Translation
